Pathway: Nitrogen metabolism - Thermothelomyces thermophilus
KEGG pathway mtm00910
Organism: Thermothelomyces thermophilus (Eukaryotes > Fungi > Ascomycetes > Sordariomycetes)
Derived from the reference map by orthology, which does not show that the pathway is active here.
Class: Metabolism > Energy metabolism

The biological process of the nitrogen cycle is a complex interplay among different microorganisms catalyzing different reactions, where nitrogen is found in various oxidation states ranging from +5 in nitrate to -3 in ammonia. The core nitrogen cycle involves four reduction pathways and two oxidation pathways. Nitrogen fixation is the process of reducing atmospheric molecular nitrogen to ammonia, a biologically useful reduced form incorporated into amino acids and other vital compounds. The ability of fixing atmospheric nitrogen by the nitrogenase enzyme complex is present in restricted prokaryotes (diazotrophs). The other reduction pathways are assimilatory nitrate reduction and dissimilatory nitrate reduction both for conversion to ammonia, and denitrification. Denitrification is a respiration in which nitrate or nitrite is reduced as a terminal electron acceptor under low oxygen or anoxic conditions, producing gaseous nitrogen compounds (N2, NO and N2O) to the atmosphere. The two oxidation pathways are nitrification and anaerobic ammonium oxidation (anammox). Nitrification is the oxidation of ammonia (NH3) with oxygen into nitrite followed by the oxidation of nitrite into nitrate. The first step is performed by ammonia-oxidizing microorganisms (e.g., Nitrosomonas and Nitrosococcus) and the second step by nitrite-oxidizing microorganisms (e.g., Nitrobacter). Anammox is a biochemical process of oxidizing ammonium (NH4+) into dinitrogen gas (N2) using nitrite as an electron acceptor. It occurs in the anammoxosome, a membrane bound compartment inside the cytoplasm, of anammox bacteria (e.g., Planctomycetes).

Assimilatory nitrate reduction, nitrate => ammonia (module M00531, complete in this genome):
Step 1: Nitrate => Nitrite. Nitrite + NAD+ + H2O <=> Nitrate + NADH + H+ (R00794, EC 1.7.1.1, 1.7.1.2). Catalysed by nitrate reductase (NAD(P)H): MYCTH_2299273. Alternatively: Nitrite + NADP+ + H2O <=> Nitrate + NADPH + H+ (R00796, EC 1.7.1.2, 1.7.1.3). Catalysed by nitrate reductase (NAD(P)H): MYCTH_2299273.
Step 2: Nitrite => Ammonia. Ammonia + 3 NAD+ + 2 H2O <=> Nitrite + 3 NADH + 3 H+ (R00787, EC 1.7.1.4). Catalysed by nitrite reductase (NAD(P)H): MYCTH_2306799. Alternatively: Ammonia + 3 NADP+ + 2 H2O <=> Nitrite + 3 NADPH + 3 H+ (R00789, EC 1.7.1.4). Catalysed by nitrite reductase (NAD(P)H): MYCTH_2306799.

Further reactions:
- Ammonia => L-Glutamine. ATP + L-Glutamate + Ammonia <=> ADP + Orthophosphate + L-Glutamine (R00253, EC 6.3.1.2). Catalysed by glutamine synthetase: MYCTH_2311065, MYCTH_2316346, MYCTH_63965.
- L-Glutamate <=> Ammonia. L-Glutamate + NAD+ + H2O <=> 2-Oxoglutarate + Ammonia + NADH + H+ (R00243, EC 1.4.1.2). Catalysed by glutamate dehydrogenase: MYCTH_2304566.
- L-Glutamate <=> Ammonia. L-Glutamate + NADP+ + H2O <=> 2-Oxoglutarate + Ammonia + NADPH + H+ (R00248, EC 1.4.1.4). Catalysed by glutamate dehydrogenase (NADP+): MYCTH_2090554.
- L-Glutamine => L-Glutamate. 2 L-Glutamate + NAD+ <=> L-Glutamine + 2-Oxoglutarate + NADH + H+ (R00093, EC 1.4.1.14). Catalysed by glutamate synthase (NADH): MYCTH_2312662.
- CO2 => HCO3-. HCO3- + H+ <=> CO2 + H2O (R10092, EC 4.2.1.1). Catalysed by carbonic anhydrase: MYCTH_111030, MYCTH_2308457, MYCTH_82268.
- HCO3- + Cyanate => Carbamate. Cyanate + H+ + HCO3- <=> CO2 + Carbamate (R03546, EC 4.2.1.104). Catalysed by cyanate lyase: MYCTH_2300787.
- 2-Nitropropane => Nitrite. Ethylnitronate + Oxygen + Reduced FMN <=> Acetaldehyde + Nitrite + FMN + H2O (R00025, EC 1.13.12.16). Catalysed by nitronate monooxygenase: MYCTH_2307842.
- Nitrile => Ammonia. Nitrile + 2 H2O <=> Carboxylate + Ammonia (R00540, EC 3.5.5.1). Catalysed by nitrilase: MYCTH_2312902.

Other genes on the map:
- MYCTH_41043: hypothetical protein [K02575]
- MYCTH_47778: hypothetical protein [K02575]

Compounds on the reference map, across all species:
Oxygen; CO2; Ammonia; L-Glutamate; Formate; L-Glutamine; Nitrite; Carbamoyl phosphate; Hydroxylamine; Nitrate; HCO3-; Formamide; Nitric oxide; Nitrogen; Nitrile; Nitrous oxide; Cyanate; Carbamate; Hydrazine; Nitroalkane

Modules complete in this genome:
- Assimilatory nitrate reduction, nitrate => ammonia (M00531)

Related pathways:
- Arginine biosynthesis; Alanine, aspartate and glutamate metabolism; Cyanoamino acid metabolism; Glyoxylate and dicarboxylate metabolism; Methane metabolism
